Sulfur metabolism in Rhipidura dahli

Class: Energy metabolism. Proteins placed by automatic annotation (unreviewed entries).

Member: sulfite oxidase (EC 1.8.3.1). Genes: Suox (RHIDAH_R15021, A0A7K9VU55)
  sulfite + O2 + H2O = sulfate + H2O2 [RHEA:24600]
